Pseudomonas chlororaphis ATCC 174182
====================================

Carbohydrate-active enzymes of this genome, by CAZy family (locus or protein name [GenBank protein]).
Taxonomy ID: 587753
Lineage: cellular organisms; Bacteria; Pseudomonadati; Pseudomonadota; Gammaproteobacteria; Pseudomonadales; Pseudomonadaceae; Pseudomonas; group; Pseudomonas chlororaphis
Glycoside Hydrolases (GH) in 37 proteins; GlycosylTransferases (GT) in 47 proteins; Polysaccharide Lyases (PL) in 2 proteins; Carbohydrate Esterases (CE) in 5 proteins; Auxiliary Activitys (AA) in 3 proteins; Carbohydrate-Binding Modules (CBM) in 13 proteins

GH3
  PUP62_07810 (BglX) [WDH36721.1]
  PUP62_10900 (NagZ) [WDH38238.1]
GH13
  PUP62_26130 (TreC) [WDH34276.1]
  PUP62_15170 [WDH38114.1]
  PUP62_15130 [WDH38106.1]
  PUP62_15135 (TreS) [WDH38107.1]
GH15
  PUP62_22120 [WDH33523.1]
GH17
  PUP62_09450 [WDH37040.1]
GH17+GT2
  PUP62_06805 [WDH36532.1]
GH18
  PUP62_17780 [WDH32712.1]
GH18+CBM12
  PUP62_11310 [WDH37380.1]
GH19
  PUP62_07230 [WDH36612.1]
  PUP62_11605 [WDH37433.1]
GH23
  PUP62_23040 [WDH33686.1]
  PUP62_06370 (MltF) [WDH36446.1]
  PUP62_10825 [WDH37297.1]
GH23+CBM50+CBM50
  PUP62_14555 [WDH37995.1]
GH32
  PUP62_16390 [WDH32442.1]
GH39
  PUP62_27825 [WDH34591.1]
GH50
  PUP62_07485 [WDH36661.1]
GH68
  PUP62_26445 [WDH34336.1]
GH73
  PUP62_08935 (FlgJ) [WDH36939.1]
GH77
  PUP62_15175 (MalQ) [WDH38115.1]
GH102
  PUP62_30060 [WDH35012.1]
GH103
  PUP62_28570 (MltB) [WDH34731.1]
  PUP62_28535 [WDH34724.1]
GH166+CE21
  PUP62_16520 [WDH32466.1]
GH186
  PUP62_03165 [WDH35840.1]
  PUP62_06560 [WDH36483.1]
GHnc
  PUP62_19835 [WDH33091.1]
  PUP62_15710 [WDH32317.1]
  PUP62_09940 (MltG) [WDH37133.1]
  PUP62_28565 [WDH34730.1]
GT2
  PUP62_15890 (ArnC) [WDH32349.1]
  PUP62_26000 [WDH34250.1]
  PUP62_23185 [WDH33714.1]
  PUP62_06165 (Alg8) [WDH38218.1]
  PUP62_03170 (MdoH) [WDH35841.1]
  PUP62_27805 [WDH38348.1]
  PUP62_03470 [WDH35900.1]
  PUP62_01985 (PgaC) [WDH35618.1]
GT2+GT2
  PUP62_08990 [WDH36949.1]
GT2+GT2+GTnc
  PUP62_08950 [WDH36942.1]
GT4
  PUP62_25310 [WDH34116.1]
  PUP62_27830 [WDH34592.1]
  PUP62_23175 [WDH33712.1]
  PUP62_27835 [WDH34593.1]
  PUP62_23180 [WDH33713.1]
  PUP62_16495 (PelF) [WDH32461.1]
  PUP62_27820 [WDH34590.1]
  PUP62_03610 [WDH35928.1]
  PUP62_00840 [WDH35397.1]
  PUP62_03640 [WDH35934.1]
  PUP62_00880 [WDH35405.1]
  PUP62_03665 [WDH35939.1]
  PUP62_00875 [WDH35404.1]
  PUP62_00885 [WDH35406.1]
  PUP62_05785 [WDH36332.1]
  PUP62_00845 [WDH35398.1]
GT5
  PUP62_15185 (GlgA) [WDH38117.1]
GT9
  PUP62_03605 (WaaC) [WDH35927.1]
  PUP62_03600 (WaaF) [WDH35926.1]
GT19
  PUP62_06920 (LpxB) [WDH38221.1]
GT28
  PUP62_26680 (MurG) [WDH34381.1]
GT30
  PUP62_03720 (WaaA) [WDH35947.1]
GT35
  PUP62_03050 [WDH35818.1]
GT51
  PUP62_27610 (MrcB) [WDH34550.1]
  PUP62_30370 (MtgA) [WDH35072.1]
  PUP62_04420 (PbpC) [WDH38208.1]
  PUP62_03320 [WDH38200.1]
GT83
  PUP62_15875 (ArnT) [WDH32347.1]
GT104
  PUP62_22930 (EarP) [WDH33665.1]
GT119
  PUP62_26685 (FtsW) [WDH38339.1]
  PUP62_28575 (RodA) [WDH38353.1]
GT121
  PUP62_03675 [WDH35940.1]
GTnc
  PUP62_17905 [WDH32736.1]
  PUP62_03655 [WDH35937.1]
  PUP62_09010 (PseG) [WDH36953.1]
PL5
  PUP62_06135 [WDH36401.1]
PL7
  PUP62_29995 [WDH34999.1]
CE4
  PUP62_23500 (PuuE) [WDH33775.1]
CE4+GH153
  PUP62_01980 (PgaB) [WDH35617.1]
CE9
  PUP62_06400 (NagA) [WDH36452.1]
CE11
  PUP62_26650 (LpxC) [WDH34375.1]
AA10
  PUP62_17785 [WDH32713.1]
  PUP62_11305 [WDH37379.1]
AA10+CBM73
  PUP62_27130 (GbpA) [WDH34461.1]
CBM32+CBM5+CBM5
  PUP62_28365 [WDH34691.1]
CBM48+GH13
  PUP62_15140 (GlgB) [WDH38108.1]
  PUP62_15160 (GlgX) [WDH38112.1]
  PUP62_15180 (TreZ) [WDH38116.1]
CBM50
  PUP62_07005 [WDH36568.1]
  PUP62_01175 [WDH35463.1]
  PUP62_02255 [WDH35667.1]
  PUP62_02630 (LysM) [WDH35739.1]
  PUP62_03855 [WDH38205.1]